Chromatin organisation > chromatin structure > DNA wrapping > histone (H2B)
Allium sativum, MapMan bin assignment (PLAZA 5.0)

Identifier: 12.1.1.2
Parent bin: Chromatin organisation > chromatin structure > DNA wrapping

Genes assigned to this bin (97):
- Asa7G05686
- Asa6G02716
- Asa6G05620
- Asa6G07158
- Asa2G03570
- Asa2G05043
- Asa7G05804
- Asa6G07161
- Asa1G04771
- Asa3G01543
- Asa3G04537
- Asa2G07005
- Asa0G04688
- Asa2G06873
- Asa2G03711
- Asa7G06247
- Asa1G01773
- Asa2G03723
- Asa3G04543
- Asa3G03091
- Asa7G04346
- Asa0G05556
- Asa5G00375
- Asa7G01788
- Asa0G05097
- Asa6G02717
- Asa2G03742
- Asa0G02678
- Asa7G05785
- Asa2G00205
- Asa8G02098
- Asa0G04944
- Asa5G03475
- Asa2G04855
- Asa3G04541
- Asa0G00339
- Asa7G00783
- Asa5G05718
- Asa2G03520
- Asa7G05685
- Asa0G03516
- Asa2G01203
- Asa0G02670
- Asa2G03736
- Asa2G00812
- Asa2G03521
- Asa3G03123
- Asa2G03560
- Asa2G06267
- Asa3G01545
- Asa6G03248
- Asa6G03249
- Asa1G02448
- Asa2G03515
- Asa4G02838
- Asa0G00133
- Asa0G02671
- Asa1G01932
- Asa2G05544
- Asa0G04045
- Asa2G03265
- Asa0G02669
- Asa6G04745
- Asa3G04630
- Asa6G07157
- Asa6G02721
- Asa0G02676
- Asa2G04853
- Asa0G05555
- Asa2G03931
- Asa5G05722
- Asa7G01789
- Asa3G04635
- Asa0G01912
- Asa4G01673
- Asa4G06119
- Asa0G03520
- Asa0G02673
- Asa2G03722
- Asa2G03750
- Asa7G04593
- Asa3G01562
- Asa2G03724
- Asa8G00953
- Asa2G03523
- Asa8G05246
- Asa0G02675
- Asa5G01322
- Asa3G01544
- Asa2G03530
- Asa2G03710
- Asa7G05313
- Asa4G06120
- Asa3G04623
- Asa6G04991
- Asa0G00613
- Asa0G04687
